Protein homeostasis > proteolysis > serine-type peptidase activities > S9-class plastidial glutamyl peptidase (CGEP)
Hordeum vulgare, MapMan bin assignment (PLAZA 5.0)

Identifier: 19.4.2.10
Parent bin: Protein homeostasis > proteolysis > serine-type peptidase activities

Genes assigned to this bin (2):
- Horvu_MOREX_2H01G101400
- Horvu_MOREX_4H01G292400
